Organism: Oryza sativa ssp. indica
Source: MapMan bin assignment (PLAZA 5.0)

Genes assigned to this bin (1):
- OsR498G0306392300.01

MapMan bin: Photosynthesis > calvin cycle > ribulose-1,5-bisphosphat carboxylase/oxygenase (RuBisCo) activity > RuBisCo regulation > xylulose-1,5-bisphosphate phosphatase (CbbY)
Identifier: 1.2.1.3.3
Parent bin: Photosynthesis > calvin cycle > ribulose-1,5-bisphosphat carboxylase/oxygenase (RuBisCo) activity > RuBisCo regulation
